MapMan bin: Cellular respiration > oxidative phosphorylation > cytochrome c oxidase complex > core components > component COX6b
Species: Brassica napus
Database: MapMan bin assignment (PLAZA 5.0)
Identifier: 2.4.5.1.7
Parent bin: Cellular respiration > oxidative phosphorylation > cytochrome c oxidase complex > core components

Genes assigned to this bin (11):
C05p21550 A08p28510 A08p09120 C01p24490 A03p57690 A07p14430 A09p42360 A01p19440 C07p55900 C07p21240 C08p21550
